Il13ra1
Organism: Rattus norvegicus (translated from human by orthology)
Evidence: text mining, prediction, high-throughput screens or automatic expansion of pathway diagrams; not curated as such by hand
Identifier: A0A0G2JZB2

Text-mined or predicted regulation:
Transcription factors without a cited paper, each regulates transcription of Il13ra1: A0A8I5ZMQ8, E2f4, Fos, Foxa1, Hnf4a, Spi1, Tfap2c [PAZAR, DoRothEA confidence D]; Satb1 [ReMap, DoRothEA confidence D]